Pathway: MAPK signaling pathway - yeast - Naumovozyma castellii
KEGG pathway ncs04011
Organism: Naumovozyma castellii (Eukaryotes > Fungi > Ascomycetes > Saccharomycetes)
Projected from a reference pathway through KEGG orthologs, so not all of it need apply to this organism.
Class: Environmental Information Processing > Signal transduction

[Interactions and regulation (reference wiring, genes placed by orthology)]
  NCAS0A12460 inhibits NCAS0D03650/NCAS0H01020/NCAS0J00860.
  NCAS0D03650/NCAS0H01020/NCAS0J00860 activates NCAS0C03840.
  NCAS0C03840 activates NCAS0C05150.
  NCAS0C05150 dissociates from the complex of NCAS0H00660 + NCAS0B01660.
  The complex of NCAS0H00660 + NCAS0B01660 activates NCAS0I02790 and the complex of NCAS0A05050 + NCAS0A09960.
  The complex of NCAS0H00660 + NCAS0B01660 binds NCAS0B03930.
  NCAS0I02790 binds NCAS0A07560.
  NCAS0A07560 activates NCAS0B02880.
  NCAS0B02880 activates the complex of NCAS0A05050 + NCAS0A09960 and NCAS0A00590.
  NCAS0B07200/NCAS0G02120 inhibits NCAS0C03840 and NCAS0B08390 by phosphorylation.
  NCAS0B08390 activates NCAS0C05150.
  NCAS0B04540 inhibits NCAS0C03840 and NCAS0B08390 by ubiquitination.
  NCAS0H00260 inhibits NCAS0C05150.
  NCAS0H02140 inhibits NCAS0B02880.
  NCAS0C01770 inhibits NCAS0B02880.
  NCAS0B02220 binds NCAS0B02880, the complex of NCAS0A05050 + NCAS0A09960 and NCAS0A07560.
  NCAS0A05050 activates NCAS0J00960 by phosphorylation.
  NCAS0J00960 activates NCAS0A14050 by phosphorylation.
  NCAS0A14050 activates NCAS0A02120/NCAS0B05560 by phosphorylation.
  NCAS0A02120/NCAS0B05560 activates NCAS0A00590, NCAS0F03020/NCAS0H01800 and NCAS0I02790 by phosphorylation.
  NCAS0A02120/NCAS0B05560 inhibits NCAS0B02450 by phosphorylation.
  NCAS0B02450 inhibits NCAS0F03020/NCAS0H01800.
  NCAS0F03020/NCAS0H01800 binds NCAS0A12970/NCAS0H03140.
  NCAS0F03020/NCAS0H01800 induces expression of NCAS0B08790.
  NCAS0I02790 inhibits the complex of NCAS0D04300/NCAS0G01010 + NCAS0B02350.
  NCAS0B08840 binds NCAS0J00960.
  NCAS0A13620/NCAS0C01420/NCAS0E03420 inhibits NCAS0A02120/NCAS0B05560 by dephosphorylation.
  NCAS0G03090 inhibits NCAS0A02120/NCAS0B05560 by dephosphorylation.
  NCAS0B05140 activates NCAS0B08390.
  NCAS0E02120/NCAS0I02630 activates NCAS0A02330.
  NCAS0A02330 activates NCAS0A15070/NCAS0H00220.
  NCAS0A15070/NCAS0H00220 activates NCAS0E03010 and the complex of NCAS0G00120 + NCAS0A00590.
  NCAS0A01950/NCAS0J00870 activates NCAS0A02330.
  NCAS0J01830 activates NCAS0A15070/NCAS0H00220.
  NCAS0A03800 inhibits NCAS0A15070/NCAS0H00220.
  NCAS0A11930/NCAS0H02240 inhibits NCAS0A15070/NCAS0H00220.
  NCAS0B02880 activates the complex of NCAS0A09960 + NCAS0A05050.
  NCAS0B02880 binds NCAS0B08840.
  The complex of NCAS0A09960 + NCAS0A05050 activates NCAS0J00960 by phosphorylation.
  NCAS0B02880 activates NCAS0A05050.
  NCAS0B08840 activates NCAS0J00960.

[Genes]
  NCAS0D03650 (NCAS_0D03650): uncharacterized protein [K11234]
  NCAS0H01020 (NCAS_0H01020): uncharacterized protein [K11234]
  NCAS0J00860 (NCAS_0J00860): uncharacterized protein [K11234]
  NCAS0B05140 (NCAS_0B05140): uncharacterized protein [K11235]
  NCAS0G02180 (NCAS_0G02180): mating pheromone
  NCAS0A12460 (NCAS_0A12460): aspartyl protease BAR1 [K01383; EC 3.4.23.35]
  NCAS0C03840 (NCAS_0C03840): alpha-factor pheromone receptor STE2 [K11213]
  NCAS0B08390 (NCAS_0B08390): uncharacterized protein [K04627]
  NCAS0B07200 (NCAS_0B07200): serine/threonine protein kinase YCK1 [K02218; EC 2.7.11.1]
  NCAS0G02120 (NCAS_0G02120): uncharacterized protein [K02218; EC 2.7.11.1]
  NCAS0B04540 (NCAS_0B04540): NEDD4 family E3 ubiquitin-protein ligase [K10591; EC 2.3.2.26]
  NCAS0C05150 (NCAS_0C05150): guanine nucleotide-binding protein subunit alpha [K19860]
  NCAS0B01660 (NCAS_0B01660): G protein subunit beta [K04536]
  NCAS0H00660 (NCAS_0H00660): uncharacterized protein [K07973]
  NCAS0H00260 (NCAS_0H00260): GTPase-activating protein SST2 [K19838]
  NCAS0A07560 (NCAS_0A07560): Rho family guanine nucleotide exchange factor CDC24 [K11236]
  NCAS0B02880 (NCAS_0B02880): Rho family GTPase CDC42 [K04393]
  NCAS0H02140 (NCAS_0H02140): GTPase-activating protein RGA1 [K19839]
  NCAS0C01770 (NCAS_0C01770): GTPase-activating protein BEM3 [K19840]
  NCAS0B02220 (NCAS_0B02220): phosphatidylinositol-3-phosphate-binding protein BEM1 [K11237]
  NCAS0A05050 (NCAS_0A05050): uncharacterized protein [K04409; EC 2.7.11.1]
  NCAS0A09960 (NCAS_0A09960): serine/threonine protein kinase CLA4 [K19833; EC 2.7.11.1]
  NCAS0A00590 (NCAS_0A00590): formin BNI1 [K11238]
  NCAS0J00960 (NCAS_0J00960): mitogen-activated protein kinase kinase kinase STE11 [K11228; EC 2.7.11.25]
  NCAS0B08840 (NCAS_0B08840): uncharacterized protein [K19841]
  NCAS0B03930 (NCAS_0B03930): uncharacterized protein [K11239]
  NCAS0A14050 (NCAS_0A14050): mitogen-activated protein kinase kinase STE7 [K11226; EC 2.7.12.2]
  NCAS0A02120 (NCAS_0A02120): mitogen-activated serine/threonine-protein kinase KSS1 [K04371; EC 2.7.11.24]
  NCAS0B05560 (NCAS_0B05560): mitogen-activated serine/threonine-protein kinase FUS3 [K04371; EC 2.7.11.24]
  NCAS0A13620 (NCAS_0A13620): uncharacterized protein [K19806; EC 3.1.3.48]
  NCAS0C01420 (NCAS_0C01420): tyrosine protein phosphatase PTP2 [K19806; EC 3.1.3.48]
  NCAS0E03420 (NCAS_0E03420): tyrosine protein phosphatase PTP3 [K19806; EC 3.1.3.48]
  NCAS0G03090 (NCAS_0G03090): tyrosine/serine/threonine protein phosphatase MSG5 [K11240; EC 3.1.3.48]
  NCAS0F03020 (NCAS_0F03020): uncharacterized protein [K11215]
  NCAS0H01800 (NCAS_0H01800): homeodomain family transcription factor STE12 [K11215]
  NCAS0B02450 (NCAS_0B02450): uncharacterized protein [K11241]
  NCAS0A12970 (NCAS_0A12970): transcription factor MCM1 [K12412]
  NCAS0H03140 (NCAS_0H03140): uncharacterized protein [K12412]
  NCAS0B08790 (NCAS_0B08790): uncharacterized protein [K11243]
  NCAS0I02790 (NCAS_0I02790): cyclin-dependent protein serine/threonine kinase inhibiting protein FAR1 [K06652]
  NCAS0D04300 (NCAS_0D04300): cyclin CLN1 [K06650]
  NCAS0G01010 (NCAS_0G01010): cyclin CLN2 [K06650]
  NCAS0B02350 (NCAS_0B02350): cyclin-dependent serine/threonine-protein kinase CDC28 [K04563; EC 2.7.11.22]
  NCAS0E02120 (NCAS_0E02120): uncharacterized protein [K11244]
  NCAS0I02630 (NCAS_0I02630): uncharacterized protein [K11244]
  NCAS0A01950 (NCAS_0A01950): uncharacterized protein [K11245]
  NCAS0J00870 (NCAS_0J00870): uncharacterized protein [K11245]
  NCAS0A02330 (NCAS_0A02330): uncharacterized protein [K19842]
  NCAS0J01830 (NCAS_0J01830): Rho family guanine nucleotide exchange factor TUS1 [K19843]
  NCAS0A05930 (NCAS_0A05930): 1-phosphatidylinositol 4-kinase STT4 [K00888; EC 2.7.1.67]
  NCAS0B02920 (NCAS_0B02920): 1-phosphatidylinositol-4-phosphate 5-kinase [K00889; EC 2.7.1.68]
  NCAS0C02720 (NCAS_0C02720): uncharacterized protein [K00889; EC 2.7.1.68]
  NCAS0A15070 (NCAS_0A15070): Rho family GTPase RHO1 [K04513]
  NCAS0H00220 (NCAS_0H00220): uncharacterized protein [K04513]
  NCAS0A03800 (NCAS_0A03800): GTPase-activating protein BEM2 [K19844]
  NCAS0A11930 (NCAS_0A11930): GTPase-activating protein SAC7 [K19845]
  NCAS0H02240 (NCAS_0H02240): GTPase-activating protein BAG7 [K19845]
  NCAS0G00120 (NCAS_0G00120): formin BNR1 [K17971]
  NCAS0E03010 (NCAS_0E03010): protein kinase [K02677; EC 2.7.11.13]
